A KEGG organism pathway
Organism: Siccibacter colletis (Prokaryotes > Bacteria > Enterobacteria > Siccibacter)
Projected from a reference pathway through KEGG orthologs, so not all of it need apply to this organism.

Reaction sequence 1:
1) Acetyl-CoA <=> Acetyl phosphate. Acetyl-CoA + Orthophosphate <=> CoA + Acetyl phosphate (R00230, EC 2.3.1.8). Catalysed by phosphate acetyltransferase: pta (KFZ77_13620).
2) Acetyl phosphate <=> Acetate. ATP + Acetate <=> ADP + Acetyl phosphate (R00315, EC 2.7.2.1). Catalysed by acetate kinase: ackA (KFZ77_13615).

Further reactions:
* Taurine => 5-L-Glutamyl-taurine. (5-L-Glutamyl)-peptide + Taurine <=> Peptide + 5-L-Glutamyl-taurine (R01687, EC 2.3.2.2). Catalysed by gamma-glutamyltranspeptidase / glutathione hydrolase: ggt (KFZ77_01215).
* Taurine => Aminoacetaldehyde + Sulfite. Taurine + 2-Oxoglutarate + Oxygen <=> Sulfite + Aminoacetaldehyde + Succinate + CO2 (R05320, EC 1.14.11.17). Catalysed by taurine dioxygenase: tauD (KFZ77_04255).

Name of this pathway: Taurine and hypotaurine metabolism - Siccibacter colletis
KEGG pathway scol00430
Class: Metabolism > Metabolism of other amino acids

Modules complete in this genome:
* Phosphate acetyltransferase-acetate kinase pathway, acetyl-CoA => acetate (M00579)
